One subsystem of Lelliottia_amnigena_S47_bc47_testmultiplegenomes (TheMEMOLab/SalmonMicrobialGenomeAtlas_SMGA), a genome-scale metabolic model of Lelliottia amnigena: 21 reactions and 24 genes.
The model file names no subsystems; reactions are grouped by the subsystem or pathway that their identifiers have in BiGG, VMH, KEGG or MetaCyc, so a group may be only a fragment of its pathway.

reaction | equation | compartment | EC | gene rule | PMID
L arogenate NAD plus oxidoreductase | NAD+ + L-Arogenate => CO2 + NADH + L-Tyrosine | cytosol | 1.3.1.43, 1.3.1.79 | Lelliottia_amnigena_S47_bc47__testmultiplegenomes.RAST.CDS.61 | -
Phosphoenolpyruvate D erythrose 4 phosphate C 1 carboxyvinyltransferase phosphate hydrolysing 2 carboxy 2 oxoethyl forming | H2O + Phosphoenolpyruvate + D-Erythrose 4-phosphate => Phosphate + 2-Dehydro-3-deoxy-D-arabino-heptonate 7-phosphate | cytosol | 2.5.1.54, 4.1.2.15 | Lelliottia_amnigena_S47_bc47__testmultiplegenomes.RAST.CDS.2470 or Lelliottia_amnigena_S47_bc47__testmultiplegenomes.RAST.CDS.59 or Lelliottia_amnigena_S47_bc47__testmultiplegenomes.RAST.CDS.60 or Lelliottia_amnigena_S47_bc47__testmultiplegenomes.RAST.CDS.1878 | -
2 Dehydro 3 deoxy D arabino heptonate 7 phosphate phosphate lyase cyclyzing | 2-Dehydro-3-deoxy-D-arabino-heptonate 7-phosphate => Phosphate + 3-Dehydroquinate | cytosol | 4.2.3.4 | Lelliottia_amnigena_S47_bc47__testmultiplegenomes.RAST.CDS.4324 | -
3 Dehydroquinate hydro lyase | 3-Dehydroquinate => H2O + 3-Dehydroshikimate | cytosol | 4.2.1.10 | Lelliottia_amnigena_S47_bc47__testmultiplegenomes.RAST.CDS.4447 | -
Shikimate NADP plus 3 oxidoreductase | NADP+ + Shikimate <=> H+ + NADPH + 3-Dehydroshikimate | cytosol | 1.1.1.25, 1.1.1.282 | Lelliottia_amnigena_S47_bc47__testmultiplegenomes.RAST.CDS.4420 | -
Shikimate pyrroloquinoline quinone 3 oxidoreductase | Pyrroloquinoline-quinone + Shikimate <=> Reduced pyrroloquinoline-quinone + 3-Dehydroshikimate | cytosol | 1.1.5.8, 1.1.99.25 | Lelliottia_amnigena_S47_bc47__testmultiplegenomes.RAST.CDS.1528 or Lelliottia_amnigena_S47_bc47__testmultiplegenomes.RAST.CDS.1527 | -
Quinate pyrroloquinoline quinone 3 oxidoreductase | Pyrroloquinoline-quinone + quint => 3-Dehydroquinate + Reduced pyrroloquinoline-quinone | cytosol | 1.1.5.8, 1.1.99.25 | Lelliottia_amnigena_S47_bc47__testmultiplegenomes.RAST.CDS.1527 or Lelliottia_amnigena_S47_bc47__testmultiplegenomes.RAST.CDS.1528 | -
ATP shikimate 3 phosphotransferase | ATP + Shikimate => H+ + ADP + Shikimate 5-phosphate | cytosol | 2.7.1.71 | (Lelliottia_amnigena_S47_bc47__testmultiplegenomes.RAST.CDS.2897 or Lelliottia_amnigena_S47_bc47__testmultiplegenomes.RAST.CDS.2896) or Lelliottia_amnigena_S47_bc47__testmultiplegenomes.RAST.CDS.4323 | -
Phosphoenolpyruvate 3 phosphoshikimate 5 O 1 carboxyvinyl transferase | Phosphoenolpyruvate + Shikimate 5-phosphate <=> Phosphate + 5-O-(1-Carboxyvinyl)-3-phosphoshikimate | cytosol | 2.5.1.19 | Lelliottia_amnigena_S47_bc47__testmultiplegenomes.RAST.CDS.61 or Lelliottia_amnigena_S47_bc47__testmultiplegenomes.RAST.CDS.2287 | -
5 O 1 Carboxyvinyl 3 phosphoshikimate phosphate lyase chorismate forming | 5-O-(1-Carboxyvinyl)-3-phosphoshikimate => Phosphate + Chorismate | cytosol | 4.2.3.5 | Lelliottia_amnigena_S47_bc47__testmultiplegenomes.RAST.CDS.268 | -
chorismate pyruvate lyase amino accepting anthranilate forming | Ammonium + Chorismate => H2O + H+ + Pyruvate + Anthranilate | cytosol | 4.1.3.27 | (Lelliottia_amnigena_S47_bc47__testmultiplegenomes.RAST.CDS.1104 or Lelliottia_amnigena_S47_bc47__testmultiplegenomes.RAST.CDS.1103) and (Lelliottia_amnigena_S47_bc47__testmultiplegenomes.RAST.CDS.1101 or Lelliottia_amnigena_S47_bc47__testmultiplegenomes.RAST.CDS.1102) | -
N 5 Phospho D ribosylanthranilate pyrophosphate phosphoribosyl transferase | 5-Phospho-alpha-D-ribose 1-diphosphate + Anthranilate => H+ + Diphosphate + N-(5-Phospho-D-ribosyl)anthranilate | cytosol | 2.4.2.18 | Lelliottia_amnigena_S47_bc47__testmultiplegenomes.RAST.CDS.1101 or Lelliottia_amnigena_S47_bc47__testmultiplegenomes.RAST.CDS.1102 | -
N 5 Phospho beta D ribosylanthranilate ketol isomerase | N-(5-Phospho-D-ribosyl)anthranilate <=> 1-(2-Carboxyphenylamino)-1-deoxy-D-ribulose 5-phosphate | cytosol | 5.3.1.24 | Lelliottia_amnigena_S47_bc47__testmultiplegenomes.RAST.CDS.1100 | -
1 2 Carboxyphenylamino 1 deoxy D ribulose 5 phosphate carboxy lyasecyclizing | H+ + 1-(2-Carboxyphenylamino)-1-deoxy-D-ribulose 5-phosphate => H2O + CO2 + C'-(3-Indolyl)-glycerol 3-phosphate | cytosol | 4.1.1.48 | Lelliottia_amnigena_S47_bc47__testmultiplegenomes.RAST.CDS.1100 | -
1S 2R 1 C indol 3 ylglycerol 3 phosphate D glyceraldehyde 3 phosphate lyase | C'-(3-Indolyl)-glycerol 3-phosphate <=> Indole + Glyceraldehyde 3-phosphate | cytosol | 4.1.2.8, 4.2.1.20 | (Lelliottia_amnigena_S47_bc47__testmultiplegenomes.RAST.CDS.1099 or Lelliottia_amnigena_S47_bc47__testmultiplegenomes.RAST.CDS.1098) and Lelliottia_amnigena_S47_bc47__testmultiplegenomes.RAST.CDS.1097 | -
L serine hydro lyase adding indole L tryptophan forming | L-Serine + Indole => H2O + L-Tryptophan | cytosol | 4.2.1.122, 4.2.1.20 | (Lelliottia_amnigena_S47_bc47__testmultiplegenomes.RAST.CDS.1099 or Lelliottia_amnigena_S47_bc47__testmultiplegenomes.RAST.CDS.1098) and Lelliottia_amnigena_S47_bc47__testmultiplegenomes.RAST.CDS.1097 | -
Chorismate pyruvate lyase amino accepting | L-Glutamine + Chorismate => H+ + Pyruvate + L-Glutamate + Anthranilate | cytosol | 4.1.3.27 | (Lelliottia_amnigena_S47_bc47__testmultiplegenomes.RAST.CDS.1101 or Lelliottia_amnigena_S47_bc47__testmultiplegenomes.RAST.CDS.1102) and (Lelliottia_amnigena_S47_bc47__testmultiplegenomes.RAST.CDS.1104 or Lelliottia_amnigena_S47_bc47__testmultiplegenomes.RAST.CDS.1103) | -
Chorismate pyruvatemutase | Chorismate => Prephenate | cytosol | 5.4.99.5 | (Lelliottia_amnigena_S47_bc47__testmultiplegenomes.RAST.CDS.63 or Lelliottia_amnigena_S47_bc47__testmultiplegenomes.RAST.CDS.61) or Lelliottia_amnigena_S47_bc47__testmultiplegenomes.RAST.CDS.63 | -
prephenate hydro lyase decarboxylating phenylpyruvate forming | H+ + Prephenate => H2O + CO2 + Phenylpyruvate | cytosol | 4.2.1.51, 4.2.1.91 | (Lelliottia_amnigena_S47_bc47__testmultiplegenomes.RAST.CDS.63 or Lelliottia_amnigena_S47_bc47__testmultiplegenomes.RAST.CDS.61) or Lelliottia_amnigena_S47_bc47__testmultiplegenomes.RAST.CDS.63 | -
Prephenate NAD plus oxidoreductasedecarboxylating | NAD+ + Prephenate => CO2 + NADH + 3-(4-Hydroxyphenyl)pyruvate | cytosol | 1.3.1.12 | Lelliottia_amnigena_S47_bc47__testmultiplegenomes.RAST.CDS.61 or Lelliottia_amnigena_S47_bc47__testmultiplegenomes.RAST.CDS.2287 | -
Prephenate NADP plus oxidoreductasedecarboxylating | NADP+ + Prephenate => CO2 + NADPH + 3-(4-Hydroxyphenyl)pyruvate | cytosol | 1.3.1.13 | Lelliottia_amnigena_S47_bc47__testmultiplegenomes.RAST.CDS.61 | -

Subsystem: Phenylalanine, tyrosine and tryptophan biosynthesis